Pathway: Nucleotide excision repair - Methanosarcina lacustris
KEGG pathway mls03420
Organism: Methanosarcina lacustris (Prokaryotes > Archaea > Methanobacteriota > Methanosarcina)
Derived from the reference map by orthology, which does not show that the pathway is active here.
Class: Genetic Information Processing > Replication and repair

[Genes]
MSLAZ_1884: Excinuclease ABC subunit A [K03701]
MSLAZ_1886: Excinuclease ABC subunit B [K03702]
MSLAZ_1885: Excinuclease ABC subunit C [K03703]
MSLAZ_1905: ATP-dependent DNA helicase UvrD/PcrA [K03657; EC 5.6.2.4]
MSLAZ_1946: ATP-dependent DNA helicase pcrA [K03657; EC 5.6.2.4]
MSLAZ_0213: DNA repair helicase [K10844; EC 5.6.2.3]
MSLAZ_0015: Replication factor A (ssDNA-binding protein) [K07466]
MSLAZ_3168: DNA polymerase sliding clamp protein PCNA [K04802]
MSLAZ_0929: ATP-dependent DNA ligase [K10747; EC 6.5.1.1, 6.5.1.6, 6.5.1.7]
